Peptidoglycan biosynthesis in Paramicrobacterium humi

Class: Cell wall biogenesis. Proteins placed by automatic annotation (unreviewed entries).

Member: D-alanine--D-alanine ligase (EC 6.3.2.4). Genes: ddl (SAMN04489806_1151, A0A1H4KFP6), ddl (SAMN04489806_3231, A0A1H4TJE0)
  2 D-alanine + ATP = D-alanyl-D-alanine + ADP + phosphate + H(+) [RHEA:11224]
Member: UDP-N-acetylmuramate dehydrogenase (EC 1.3.1.98). Genes: murB (SAMN04489806_0581, A0A1H4J9Q2)
  UDP-N-acetyl-alpha-D-muramate + NADP(+) = UDP-N-acetyl-3-O-(1-carboxyvinyl)-alpha-D-glucosamine + NADPH + H(+) [RHEA:12248]
Member: glutamate racemase (EC 5.1.1.3). Genes: murI (SAMN04489806_3164, A0A1H4TBQ4)
  L-glutamate = D-glutamate [RHEA:12813]
Member: UDP-N-acetylmuramoyl-L-alanine--D-glutamate ligase (EC 6.3.2.9). Genes: murD (SAMN04489806_3338, A0A1H4TX82)
  UDP-N-acetyl-alpha-D-muramoyl-L-alanine + D-glutamate + ATP = UDP-N-acetyl-alpha-D-muramoyl-L-alanyl-D-glutamate + ADP + phosphate + H(+) [RHEA:16429]
Member: UDP-N-acetylglucosamine 1-carboxyvinyltransferase (EC 2.5.1.7). Genes: murA (SAMN04489806_3228, A0A1H4TIZ6)
  phosphoenolpyruvate + UDP-N-acetyl-alpha-D-glucosamine = UDP-N-acetyl-3-O-(1-carboxyvinyl)-alpha-D-glucosamine + phosphate [RHEA:18681]
Member: UDP-N-acetylmuramate--L-alanine ligase (EC 6.3.2.8). Genes: murC (SAMN04489806_3341, A0A1H4TW84)
  UDP-N-acetyl-alpha-D-muramate + L-alanine + ATP = UDP-N-acetyl-alpha-D-muramoyl-L-alanine + ADP + phosphate + H(+) [RHEA:23372]
Member: UDP-N-acetylmuramoyl-tripeptide--D-alanyl-D-alanine ligase (EC 6.3.2.10). Genes: murF (SAMN04489806_3336, A0A1H4TX41)
  D-alanyl-D-alanine + UDP-N-acetyl-alpha-D-muramoyl-L-alanyl-gamma-D-glutamyl-meso-2,6-diaminopimelate + ATP = UDP-N-acetyl-alpha-D-muramoyl-L-alanyl-gamma-D-glutamyl-meso-2,6-diaminopimeloyl-D-alanyl-D-alanine + ADP + phosphate + H(+) [RHEA:28374]
Member: phospho-N-acetylmuramoyl-pentapeptide-transferase (EC 2.7.8.13). Genes: mraY (SAMN04489806_3337, A0A1H4TX81)
  UDP-N-acetyl-alpha-D-muramoyl-L-alanyl-gamma-D-glutamyl-meso-2,6-diaminopimeloyl-D-alanyl-D-alanine + di-trans,octa-cis-undecaprenyl phosphate = di-trans,octa-cis-undecaprenyl diphospho-N-acetyl-alpha-D-muramoyl-L-alanyl-D-glutamyl-meso-2,6-diaminopimeloyl-D-alanyl-D-alanine + UMP [RHEA:28386]
Member: undecaprenyldiphospho-muramoylpentapeptide beta-N-acetylglucosaminyltransferase (EC 2.4.1.227). Genes: murG (SAMN04489806_3340, A0A1H4TX10)
  di-trans,octa-cis-undecaprenyl diphospho-N-acetyl-alpha-D-muramoyl-L-alanyl-D-glutamyl-meso-2,6-diaminopimeloyl-D-alanyl-D-alanine + UDP-N-acetyl-alpha-D-glucosamine = di-trans,octa-cis-undecaprenyl diphospho-[N-acetyl-alpha-D-glucosaminyl-(1->4)]-N-acetyl-alpha-D-muramoyl-L-alanyl-D-glutamyl-meso-2,6-diaminopimeloyl-D-alanyl-D-alanine + UDP + H(+) [RHEA:31227]
Other members. Genes: SAMN04489806_0515 (A0A1H4J806), murE (SAMN04489806_2492, A0A1H4PGJ9)
